Organism: Pontibacterium sinense. Proteins placed by automatic annotation (unreviewed entries).

Other members. Genes: fahA (IOQ59_10455, A0A8J7FB25)

Pathway: L-phenylalanine degradation (amino-acid degradation) in Pontibacterium sinense.
